Pathway: Mycolic acid biosynthesis - Mycobacterium lepraemurium
KEGG pathway mlp00074
Organism: Mycobacterium lepraemurium (Prokaryotes > Bacteria > Actinomycetota > Mycobacterium)
Derived from the reference map by orthology, which does not show that the pathway is active here.
Class: Metabolism > Lipid metabolism

Mycolic acids are alpha-alkyl, beta-hydroxy long-chain fatty acids, which are essential components of the cell walls of mycobacteria and related bacteria such as Nocardia and Rhodococcus. The structures of mycolic acids are composed of a meromycolic chain and an alpha-branch. Functional groups and carbon chain lengths vary depending on the genus, species and strain levels of bacteria. Corynebacteria also synthesize mycolic acids, called corynomycolic acids, which are shorter and less modified than mycobacterial mycolic acids. In mycobacteria, the biosynthetic pathway starts with de novo synthesis and elongation of fatty acids by FAS I and FAS II, respectively. FAS II products undergo further elongation, desaturation and modification to produce meromycolic acids, while carboxylation of very-long-chain acyl-CoA further elongated by FAS I yields carboxyacyl-CoA (alpha-branch). Mycolic beta-ketoester formed by condensation of the activated meromycolic chain and the carboxylated acyl chain, upon reduction, leads to the mature mycolate, TMM (trehalose monomycolate). Mycolyltransferase (Ag85) then catalyzes the transfer of a mycolate from TMM to the cell wall arabinogalactan and to other TMMs to form mAGP and TDM (trehalose dimycolate), respectively.

## Meromycolic acid biosynthesis, initiation and elongation FAS II (KasA and KasB) (module M00886, complete in this genome)
1. Acetyl-CoA => Malonyl-CoA. ATP + Acetyl-CoA + HCO3- <=> ADP + Orthophosphate + Malonyl-CoA (R00742, EC 6.4.1.2). Catalysed by acetyl-CoA/propionyl-CoA/long-chain acyl-CoA carboxylase, biotin carboxylase, biotin carboxyl carrier protein: MLM_3415; acetyl-CoA/propionyl-CoA carboxylase carboxyl transferase subunit: MLM_1919.
2. Malonyl-CoA + Acyl-carrier protein => Malonyl-[acyl-carrier protein]. Malonyl-CoA + Acyl-carrier protein <=> CoA + Malonyl-[acyl-carrier protein] (R01626, EC 2.3.1.39, 2.3.1.-). Catalysed by [acyl-carrier-protein] S-malonyltransferase: MLM_1923, MLM_3668; fatty acid synthase, bacteria type: MLM_2853.
3. Long-chain acyl-CoA + Malonyl-[acyl-carrier protein] => Long-chain 3-oxoacyl-[acyl-carrier protein]. Long-chain acyl-CoA + Malonyl-[acyl-carrier protein] <=> Long-chain 3-oxoacyl-[acyl-carrier protein] + CoA + CO2 (R13257, EC 2.3.1.301). Catalysed by mycobacterial beta-ketoacyl-[acyl-carrier protein] synthase III: MLM_3777.
4. From the product of step 2: Long-chain acyl-[acyl-carrier protein] + Malonyl-[acyl-carrier protein] => Long-chain 3-oxoacyl-[acyl-carrier protein]. Long-chain acyl-[acyl-carrier protein] + Malonyl-[acyl-carrier protein] <=> Long-chain 3-oxoacyl-[acyl-carrier protein] + CO2 + Acyl-carrier protein (R13258, EC 2.3.1.293). Catalysed by meromycolic acid 3-oxoacyl-[acyl-carrier protein] synthase I: MLM_1921.
5. Long-chain 3-oxoacyl-[acyl-carrier protein] => Long-chain (3R)-3-hydroxyacyl-[acyl-carrier protein]. Long-chain (3R)-3-hydroxyacyl-[acyl-carrier protein] + NADP+ <=> Long-chain 3-oxoacyl-[acyl-carrier protein] + NADPH + H+ (R13259, EC 1.1.1.-). Catalysed by meromycolic acid 3-oxoacyl-[acyl-carrier protein] reductase: MLM_1779.
6. Long-chain (3R)-3-hydroxyacyl-[acyl-carrier protein] => Long-chain trans-2-enoyl-[acyl-carrier protein]. Long-chain (3R)-3-hydroxyacyl-[acyl-carrier protein] <=> Long-chain trans-2-enoyl-[acyl-carrier protein] + H2O (R13260, EC 4.2.1.-). Catalysed by meromycolic acid (3R)-3-hydroxyacyl-[acyl-carrier protein] dehydratase HadA: MLM_3686; meromycolic acid (3R)-3-hydroxyacyl-[acyl-carrier protein] dehydratase HadB: MLM_3685.
7. Long-chain trans-2-enoyl-[acyl-carrier protein] => Long-chain acyl-[acyl-carrier protein]. Long-chain acyl-[acyl-carrier protein] + NAD+ <=> Long-chain trans-2-enoyl-[acyl-carrier protein] + NADH + H+ (R13261, EC 1.3.1.118). Catalysed by meromycolic acid enoyl-[acyl-carrier protein] reductase: MLM_1780.
8. From the product of step 2: Very-long-chain acyl-[acyl-carrier protein] + Malonyl-[acyl-carrier protein] => Very-long-chain 3-oxoacyl-[acyl-carrier protein]. Very-long-chain acyl-[acyl-carrier protein] + Malonyl-[acyl-carrier protein] <=> Very-long-chain 3-oxoacyl-[acyl-carrier protein] + CO2 + Acyl-carrier protein (R13262, EC 2.3.1.293). Catalysed by meromycolic acid 3-oxoacyl-[acyl-carrier protein] synthase I: MLM_1921.
9. Very-long-chain 3-oxoacyl-[acyl-carrier protein] => Very-long-chain (3R)-3-hydroxyacyl-[acyl-carrier protein]. Very-long-chain (3R)-3-hydroxyacyl-[acyl-carrier protein] + NADP+ <=> Very-long-chain 3-oxoacyl-[acyl-carrier protein] + NADPH + H+ (R13263, EC 1.1.1.-). Catalysed by meromycolic acid 3-oxoacyl-[acyl-carrier protein] reductase: MLM_1779.
10. Very-long-chain (3R)-3-hydroxyacyl-[acyl-carrier protein] => Very-long-chain trans-2-enoyl-[acyl-carrier protein]. Very-long-chain (3R)-3-hydroxyacyl-[acyl-carrier protein] <=> Very-long-chain trans-2-enoyl-[acyl-carrier protein] + H2O (R13264, EC 4.2.1.-). Catalysed by meromycolic acid (3R)-3-hydroxyacyl-[acyl-carrier protein] dehydratase HadA: MLM_3686; meromycolic acid (3R)-3-hydroxyacyl-[acyl-carrier protein] dehydratase HadB: MLM_3685.
11. Very-long-chain trans-2-enoyl-[acyl-carrier protein] => Very-long-chain acyl-[acyl-carrier protein]. Very-long-chain acyl-[acyl-carrier protein] + NAD+ <=> Very-long-chain trans-2-enoyl-[acyl-carrier protein] + NADH + H+ (R13265, EC 1.3.1.118). Catalysed by meromycolic acid enoyl-[acyl-carrier protein] reductase: MLM_1780.
12. From the product of step 2: Ultra-long-chain mono-unsaturated acyl-[acyl-carrier protein] + Malonyl-[acyl-carrier protein] => Ultra-long-chain mono-unsaturated 3-oxo-fatty acyl-[acyl-carrier protein]. Ultra-long-chain mono-unsaturated acyl-[acyl-carrier protein] + Malonyl-[acyl-carrier protein] <=> Ultra-long-chain mono-unsaturated 3-oxo-fatty acyl-[acyl-carrier protein] + CO2 + Acyl-carrier protein (R13266, EC 2.3.1.293). Catalysed by meromycolic acid 3-oxoacyl-[acyl-carrier protein] synthase I: MLM_1921.
13. Ultra-long-chain mono-unsaturated 3-oxo-fatty acyl-[acyl-carrier protein] => Ultra-long-chain mono-unsaturated (3R)-3-hydroxyacyl-[acyl-carrier protein]. Ultra-long-chain mono-unsaturated (3R)-3-hydroxyacyl-[acyl-carrier protein] + NADP+ <=> Ultra-long-chain mono-unsaturated 3-oxo-fatty acyl-[acyl-carrier protein] + NADPH + H+ (R13267, EC 1.1.1.-). Catalysed by meromycolic acid 3-oxoacyl-[acyl-carrier protein] reductase: MLM_1779.
14. Ultra-long-chain mono-unsaturated (3R)-3-hydroxyacyl-[acyl-carrier protein] => Ultra-long-chain mono-unsaturated trans-2-enoyl-[acyl-carrier protein]. Ultra-long-chain mono-unsaturated (3R)-3-hydroxyacyl-[acyl-carrier protein] <=> Ultra-long-chain mono-unsaturated trans-2-enoyl-[acyl-carrier protein] + H2O (R13268, EC 4.2.1.-). Catalysed by meromycolic acid (3R)-3-hydroxyacyl-[acyl-carrier protein] dehydratase HadA: MLM_3686; meromycolic acid (3R)-3-hydroxyacyl-[acyl-carrier protein] dehydratase HadB: MLM_3685.
15. Ultra-long-chain mono-unsaturated trans-2-enoyl-[acyl-carrier protein] => Ultra-long-chain mono-unsaturated acyl-[acyl-carrier protein]. Ultra-long-chain mono-unsaturated acyl-[acyl-carrier protein] + NAD+ <=> Ultra-long-chain mono-unsaturated trans-2-enoyl-[acyl-carrier protein] + NADH + H+ (R13269, EC 1.3.1.118). Catalysed by meromycolic acid enoyl-[acyl-carrier protein] reductase: MLM_1780.
16. From the product of step 2: Ultra-long-chain di-unsaturated acyl-[acyl-carrier protein] + Malonyl-[acyl-carrier protein] => Ultra-long-chain di-unsaturated 3-oxo-fatty acyl-[acyl-carrier protein]. Ultra-long-chain di-unsaturated acyl-[acyl-carrier protein] + Malonyl-[acyl-carrier protein] <=> Ultra-long-chain di-unsaturated 3-oxo-fatty acyl-[acyl-carrier protein] + CO2 + Acyl-carrier protein (R13270, EC 2.3.1.294). Catalysed by meromycolic acid 3-oxoacyl-[acyl-carrier protein] synthase II: MLM_1920, MLM_3503.
17. Ultra-long-chain di-unsaturated 3-oxo-fatty acyl-[acyl-carrier protein] => Ultra-long-chain di-unsaturated (3R)-3-hydroxyacyl-[acyl-carrier protein]. Ultra-long-chain di-unsaturated (3R)-3-hydroxyacyl-[acyl-carrier protein] + NADP+ <=> Ultra-long-chain di-unsaturated 3-oxo-fatty acyl-[acyl-carrier protein] + NADPH + H+ (R13271, EC 1.1.1.-). Catalysed by meromycolic acid 3-oxoacyl-[acyl-carrier protein] reductase: MLM_1779.
18. Ultra-long-chain di-unsaturated (3R)-3-hydroxyacyl-[acyl-carrier protein] => Ultra-long-chain di-unsaturated trans-2-enoyl-[acyl-carrier protein]. Ultra-long-chain di-unsaturated (3R)-3-hydroxyacyl-[acyl-carrier protein] <=> Ultra-long-chain di-unsaturated trans-2-enoyl-[acyl-carrier protein] + H2O (R13272, EC 4.2.1.-). Catalysed by meromycolic acid (3R)-3-hydroxyacyl-[acyl-carrier protein] dehydratase HadB: MLM_3685; meromycolic acid (3R)-3-hydroxyacyl-[acyl-carrier protein] dehydratase HadC: MLM_3684; meromycolic acid (3R)-3-hydroxyacyl-[acyl-carrier protein] dehydratase HadD: MLM_3812.
19. Ultra-long-chain di-unsaturated trans-2-enoyl-[acyl-carrier protein] => Ultra-long-chain di-unsaturated acyl-[acyl-carrier protein]. Ultra-long-chain di-unsaturated acyl-[acyl-carrier protein] + NAD+ <=> Ultra-long-chain di-unsaturated trans-2-enoyl-[acyl-carrier protein] + NADH + H+ (R13273, EC 1.3.1.118). Catalysed by meromycolic acid enoyl-[acyl-carrier protein] reductase: MLM_1780.

## Mycolic acid biosynthesis, meromycolic acid + alpha-carboxyacyl-CoA + trehalose => TMM => TDM/mAGP/GMM (module M00887, complete in this genome)
1. Very-long-chain acyl-CoA => Very-long-chain alpha-carboxyacyl-CoA. ATP + Very-long-chain acyl-CoA + HCO3- <=> ADP + Orthophosphate + Very-long-chain alpha-carboxyacyl-CoA (R13256, EC 6.4.1.-). Catalysed by acetyl-CoA/propionyl-CoA/long-chain acyl-CoA carboxylase, biotin carboxylase, biotin carboxyl carrier protein: MLM_3415; long-chain acyl-CoA carboxylase carboxyl transferase subunit: MLM_0163; propionyl-CoA/long-chain acyl-CoA carboxylase carboxyl transferase subunit: MLM_3409; acyl-CoA carboxylase epsilon subunit: MLM_3410.
2. New starting compound: Meromycolic acid => Meromycoloyl-[acp Pks13]. ATP + Meromycolic acid + Acyl-carrier protein <=> AMP + Diphosphate + Meromycoloyl-[acp Pks13] (R13274, EC 6.2.1.-). Catalysed by fatty acyl-AMP ligase FadD32: MLM_0161.
3. Meromycoloyl-[acp Pks13] + Very-long-chain alpha-carboxyacyl-CoA + alpha,alpha-Trehalose => Trehalose mycolic-beta-ketoester. Meromycoloyl-[acp] + Very-long-chain alpha-carboxyacyl-CoA + alpha,alpha-Trehalose <=> Trehalose mycolic-beta-ketoester + CoA + CO2 + Acyl-carrier protein (R13275). Catalysed by polyketide synthase 13: MLM_0162.
4. Trehalose mycolic-beta-ketoester => Trehalose monomycolate. Trehalose monomycolate + NADP+ <=> Trehalose mycolic-beta-ketoester + NADPH + H+ (R13276). Catalysed by mycolic acid reductase: MLM_2837.
5. Trehalose monomycolate => Trehalose dimycolate. 2 Trehalose monomycolate <=> alpha,alpha-Trehalose + Trehalose dimycolate (R13277, EC 2.3.1.122). Catalysed by diacylglycerol O-acyltransferase / trehalose O-mycolyltransferase / mycolyltransferase Ag85: MLM_0157, MLM_0294, MLM_2254.
6. From the product of step 4: Trehalose monomycolate => mAGP. Trehalose monomycolate + AGP <=> alpha,alpha-Trehalose + mAGP (R13278, EC 2.3.1.-). Catalysed by diacylglycerol O-acyltransferase / trehalose O-mycolyltransferase / mycolyltransferase Ag85: MLM_0157, MLM_0294, MLM_2254.
7. From the product of step 4: Trehalose monomycolate + D-Glucose => Glucose monomycolate. Trehalose monomycolate + D-Glucose <=> alpha,alpha-Trehalose + Glucose monomycolate (R13280, EC 2.3.1.-). Catalysed by diacylglycerol O-acyltransferase / trehalose O-mycolyltransferase / mycolyltransferase Ag85: MLM_0157, MLM_0294, MLM_2254.

## Further reactions
Trehalose dimycolate => Mycolic acid. Trehalose dimycolate + H2O <=> Mycolic acid + Trehalose monomycolate (R13279). Catalysed by trehalose dimycolate hydrolase: MLM_3440.
Apo-[acyl-carrier protein] => Acyl-carrier protein. CoA + Apo-[acyl-carrier protein] <=> Adenosine 3',5'-bisphosphate + Acyl-carrier protein (R01625, EC 2.7.8.7). Catalysed by holo-[acyl-carrier protein] synthase: MLM_2852; enterobactin synthetase component D / holo-[acyl-carrier protein] synthase: MLM_1419.

## Other genes on the map
/: holo-[acyl-carrier protein] synthase [EC:6.3.2.14 2.7.8.7]
MLM_0025: acyl carrier protein [K02078]
MLM_1922: acyl carrier protein [K02078]
MLM_0890: fatty acid desaturase [K03921; EC 1.14.19.2, 1.14.19.11, 1.14.19.26]
MLM_2715: fatty acid desaturase [K03921; EC 1.14.19.2, 1.14.19.11, 1.14.19.26]
MLM_1164: acyl-[acyl-carrier protein] desaturase DesA2 [K03922; EC 1.14.19.2, 1.14.19.-]
MLM_3844: Cyclopropane-fatty-acyl-phospholipid synthase [K26591]
MLM_3676: cyclopropane-fatty-acyl-phospholipid synthase [K26592]
MLM_3675: methoxy mycolic acid synthase MmaA1 [K26594; EC 2.1.1.-]
MLM_3813: Cyclopropane-fatty-acyl-phospholipid synthase [K26596]

## Modules complete in this genome
Mycolic acid biosynthesis, meromycolic acid + alpha-carboxyacyl-CoA + trehalose => TMM => TDM/mAGP/GMM (M00887)
Meromycolic acid biosynthesis, initiation and elongation FAS II (KasA) (M00885)
Meromycolic acid biosynthesis, initiation and elongation FAS II (KasA and KasB) (M00886)
